EMBL GEMs Salimicrobium jeotgali MJ3: Pyrimidine metabolism
Organism: Salimicrobium jeotgali MJ3
4 reactions and 3 genes.
The model file names no subsystems; reactions are grouped by the subsystem or pathway that their identifiers have in BiGG, VMH, KEGG or MetaCyc, so a group may be only a fragment of its pathway.

reaction | equation | compartment | EC | gene rule | PMID
DCMPDA: DCMP deaminase | DCMP + H+ + H2O <-> DUMP + Ammonium | cytosol | 3.5.4.12 | WP_008588747.1 | -
PYNP1: Pyrimidine-nucleoside phosphorylase (cytosine) | Cytosine + Alpha-D-Ribose 1-phosphate -> Cytidine + Phosphate | cytosol | 2.4.2.2 | WP_008591306.1 | -
ITCY: ITP:cytidine 5'-phosphotransferase | Cytidine + ITP -> CMP + H+ + IDP | cytosol | 2.7.1.48 | WP_008588708.1 | -
URIK3: Uridine kinase (ITP:Uridine) | ITP + Uridine -> H+ + IDP + UMP | cytosol | 2.7.1.48 | WP_008588708.1 | -

Genes: WP_008588747.1, WP_008588708.1, WP_008591306.1